Organism: Buchnera aphidicola APS Acyrthosiphon pisum, genome GCF_000009605.1 (Gammaproteobacteria); 7 of 8 orthologous groups of one pathway present.

- CysN, Sulfate adenylyltransferase large subunit (COG2895; EC 2.7.7.4): BU_RS02215 (WP_010896109.1, 473 aa)
  sulfate + ATP + H(+) = adenosine 5'-phosphosulfate + diphosphate
- CysC, Adenylylsulfate kinase (COG0529; EC 2.7.1.25): BU_RS02210 (WP_010896108.1, 206 aa)
  adenosine 5'-phosphosulfate + ATP = 3'-phosphoadenylyl sulfate + ADP + H(+)
- CysH, Phosphoadenylyl sulfate (PAPS) reductase (COG0175; EC 1.8.4.8): BU_RS02220 (WP_009874377.1, 302 aa), BU_RS02230 (WP_010896110.1, 244 aa)
  [thioredoxin]-disulfide + sulfite + adenosine 3',5'-bisphosphate + 2 H(+) = [thioredoxin]-dithiol + 3'-phosphoadenylyl sulfate
- CysJ, Sulfite reductase alpha subunit (flavoprotein) (COG0369; EC 1.8.1.2): BU_RS02240 (WP_010896111.1, 601 aa)
  hydrogen sulfide + 3 NADP(+) + 3 H2O = sulfite + 3 NADPH + 4 H(+)
- CysI, Sulfite reductase beta subunit (hemoprotein) (COG0155; EC 1.8.1.2): BU_RS02235 (WP_009874380.1, 569 aa)
  hydrogen sulfide + 3 NADP(+) + 3 H2O = sulfite + 3 NADPH + 4 H(+)
- CysE, Serine acetyltransferase (COG1045; EC 2.3.1.30): BU_RS00325 (WP_009874011.1, 274 aa)
  L-serine + acetyl-CoA = O-acetyl-L-serine + CoA
- CysK, Cysteine synthase (COG0031; EC 2.5.1.47): BU_RS00385 (WP_010895923.1, 315 aa)
  O-acetyl-L-serine + hydrogen sulfide = L-cysteine + acetate
Not found in this genome: MET3 (COG2046)

Pathway or system: Cysteine biosynthesis.
